# Propanoate metabolism - Bacillus infantis
KEGG pathway bif00640
Organism: Bacillus infantis (Prokaryotes > Bacteria > Bacilli > Bacillus)
The steps and any description are KEGG's general ones. This genome's genes are matched to them by orthology.
Class: Metabolism > Carbohydrate metabolism

Propanoyl-CoA metabolism, propanoyl-CoA => succinyl-CoA (module M00741, partly present):
1) Propanoyl-CoA => (S)-Methylmalonyl-CoA. ATP + Propanoyl-CoA + HCO3- <=> ADP + Orthophosphate + (S)-Methylmalonyl-CoA (R01859, EC 6.4.1.3). Catalysed by propionyl-CoA carboxylase beta subunit: N288_17655.
2) (S)-Methylmalonyl-CoA <=> (R)-Methylmalonyl-CoA. (R)-Methylmalonyl-CoA <=> (S)-Methylmalonyl-CoA (R02765, EC 5.1.99.1). Catalysed by methylmalonyl-CoA/ethylmalonyl-CoA epimerase: N288_17660, N288_11180.
3) (R)-Methylmalonyl-CoA <=> Succinyl-CoA (R00833, EC 5.4.99.2). Catalysed by methylmalonyl-CoA mutase: N288_17710, N288_17715.

Further reactions:
Propanoyl-CoA <=> Propenoyl-CoA. Electron-transferring flavoprotein + Propanoyl-CoA <=> Reduced electron-transferring flavoprotein + Propenoyl-CoA (R04432, EC 1.3.8.1). Catalysed by butyryl-CoA dehydrogenase: N288_23935.
3-Oxopropanoate => Acetyl-CoA. 3-Oxopropanoate + CoA + NAD+ <=> Acetyl-CoA + CO2 + NADH + H+ (R00705, EC 1.2.1.18, 1.2.1.27). Catalysed by malonate-semialdehyde dehydrogenase (acetylating) / methylmalonate-semialdehyde dehydrogenase: N288_11945, N288_13890.
3-Oxopropanoate => Acetyl-CoA. 3-Oxopropanoate + CoA + NADP+ <=> Acetyl-CoA + CO2 + NADPH + H+ (R00706, EC 1.2.1.18). Catalysed by malonate-semialdehyde dehydrogenase (acetylating) / methylmalonate-semialdehyde dehydrogenase: N288_11945, N288_13890.
Propanoyl-CoA <=> Propionyladenylate. Propionyladenylate + CoA <=> AMP + Propanoyl-CoA (R00926, EC 6.2.1.1). Catalysed by acetyl-CoA synthetase: N288_19805, N288_19885.
Propionyladenylate <=> Propanoate. ATP + Propanoate <=> Diphosphate + Propionyladenylate (R01354, EC 6.2.1.1). Catalysed by acetyl-CoA synthetase: N288_19805, N288_19885.
Propanoyl phosphate <=> Propanoyl-CoA. Propanoyl-CoA + Orthophosphate <=> Propanoyl phosphate + CoA (R00921, EC 2.3.1.8). Catalysed by phosphate acetyltransferase: eutD (N288_24045).
Thiamin diphosphate + 2-Oxobutanoate => 2-(alpha-Hydroxypropyl)thiamine diphosphate. 2-Oxobutanoate + Thiamin diphosphate <=> 2-(alpha-Hydroxypropyl)thiamine diphosphate + CO2 (R10996, EC 1.2.4.4). Catalysed by 2-oxoisovalerate dehydrogenase E1 component subunit alpha: N288_17730, N288_11515; 2-oxoisovalerate dehydrogenase E1 component subunit beta: N288_17725, N288_11520; 2-oxoisovalerate dehydrogenase E1 component: N288_23255.
2-(alpha-Hydroxypropyl)thiamine diphosphate + Enzyme N6-(lipoyl)lysine <=> Enzyme N6-(S-propyldihydrolipoyl)lysine + Thiamin diphosphate (R10997, EC 1.2.4.4). Catalysed by 2-oxoisovalerate dehydrogenase E1 component subunit alpha: N288_17730, N288_11515; 2-oxoisovalerate dehydrogenase E1 component subunit beta: N288_17725, N288_11520; 2-oxoisovalerate dehydrogenase E1 component: N288_23255.
Enzyme N6-(S-propyldihydrolipoyl)lysine => Enzyme N6-(dihydrolipoyl)lysine + Propanoyl-CoA. Propanoyl-CoA + Enzyme N6-(dihydrolipoyl)lysine <=> CoA + Enzyme N6-(S-propyldihydrolipoyl)lysine (R10998, EC 2.3.1.168). Catalysed by 2-oxoisovalerate dehydrogenase E2 component (dihydrolipoyl transacylase): N288_17720, N288_11525.
Enzyme N6-(dihydrolipoyl)lysine => Enzyme N6-(lipoyl)lysine. Enzyme N6-(dihydrolipoyl)lysine + NAD+ <=> Enzyme N6-(lipoyl)lysine + NADH + H+ (R07618, EC 1.8.1.4). Catalysed by dihydrolipoyl dehydrogenase: N288_11530, N288_17735, N288_08800.
Propanoate <=> Propanoyl phosphate. ATP + Propanoate <=> ADP + Propanoyl phosphate (R01353, EC 2.7.2.1). Catalysed by acetate kinase: N288_19755.
Acetyl-CoA => Malonyl-CoA. ATP + Acetyl-CoA + HCO3- <=> ADP + Orthophosphate + Malonyl-CoA (R00742, EC 6.4.1.2). Catalysed by acetyl-CoA carboxylase, biotin carboxylase subunit: N288_09110, N288_17840; acetyl-CoA carboxylase carboxyl transferase subunit alpha: N288_19645; acetyl-CoA carboxylase carboxyl transferase subunit beta: N288_19650; acetyl-CoA carboxylase biotin carboxyl carrier protein: N288_09115, N288_17845.
(S)-Methylmalonate semialdehyde => Propanoyl-CoA. (S)-Methylmalonate semialdehyde + CoA + NAD+ <=> Propanoyl-CoA + CO2 + NADH + H+ (R00935, EC 1.2.1.27). Catalysed by malonate-semialdehyde dehydrogenase (acetylating) / methylmalonate-semialdehyde dehydrogenase: N288_11945, N288_13890.
Succinate <=> Succinyl-CoA. ATP + Succinate + CoA <=> ADP + Orthophosphate + Succinyl-CoA (R00405, EC 6.2.1.5). Catalysed by succinyl-CoA synthetase alpha subunit: N288_09640; succinyl-CoA synthetase beta subunit: sucC (N288_09635).
2-Hydroxybutanoic acid <=> 2-Oxobutanoate. 2-Hydroxybutanoic acid + NAD+ <=> 2-Oxobutanoate + NADH + H+ (R01000, EC 1.1.1.27). Catalysed by L-lactate dehydrogenase: N288_02485.
Glycerone phosphate => Methylglyoxal. Glycerone phosphate <=> Methylglyoxal + Orthophosphate (R01016, EC 4.2.3.3). Catalysed by methylglyoxal synthase: N288_16925.
(S)-Lactaldehyde <=> Methylglyoxal. (S)-Lactaldehyde + NADP+ <=> Methylglyoxal + NADPH + H+ (R02260, EC 1.1.1.283). Catalysed by methylglyoxal/glyoxal reductase: N288_06005, N288_02715.
